EMBL GEMs Microvirga flocculans ATCC BAA 817: Lipopolysaccharide Biosynthesis / Recycling
Organism: Microvirga flocculans ATCC BAA 817
11 reactions and 10 genes.
The model file names no subsystems; reactions are grouped by the subsystem or pathway that their identifiers have in BiGG, VMH, KEGG or MetaCyc, so a group may be only a fragment of its pathway.

1. 3-deoxy -D-manno-octulosonic -acid 8-phosphate synthase, EC 2.5.1.55
   D-Arabinose 5-phosphate + H2O + Phosphoenolpyruvate -> 3-Deoxy-D-manno-octulosonate 8-phosphate + Phosphate  (cytosol)
   Genes: WP_027316914.1

2. 3-deoxy-manno-octulosonate-8-phosphatase, EC 3.1.3.45
   H2O + 3-Deoxy-D-manno-octulosonate 8-phosphate -> 3-Deoxy-D-manno-2-octulosonate + Phosphate  (cytosol)

3. 3-deoxy-manno-octulosonate cytidylyltransferase, EC 2.7.7.38
   CTP + 3-Deoxy-D-manno-2-octulosonate -> CMP-3-deoxy-D-manno-octulosonate + Diphosphate  (cytosol)
   Genes: WP_027315933.1

4. 3-deoxy-D-manno-octulosonic acid transferase, EC 2.4.99.12
   CMP-3-deoxy-D-manno-octulosonate + 2,3,2'3'-Tetrakis(beta-hydroxymyristoyl)-D-glucosaminyl-1,6-beta-D-glucosamine 1,4'-bisphosphate -> CMP + H+ + KDO-lipid IV(A)  (cytosol)
   Genes: WP_027315314.1

5. 3-deoxy-D-manno-octulosonic acid transferase, EC 2.4.99.13
   CMP-3-deoxy-D-manno-octulosonate + KDO-lipid IV(A) -> CMP + H+ + KDO(2)-lipid IV(A)  (cytosol)
   Genes: WP_027315314.1

6. UDP-N-acetylglucosamine acyltransferase, EC 2.3.1.129
   (R)-3-Hydroxytetradecanoyl-[acyl-carrier protein] + UDP-N-acetyl-D-glucosamine <-> Acyl carrier protein + UDP-3-O-(3-hydroxytetradecanoyl)-N-acetylglucosamine  (cytosol)
   Genes: WP_027316549.1 or (WP_009764365.1 and WP_027316549.1)

7. UDP-3-O-acetylglucosamine deacetylase, EC 3.5.1.108
   H2O + UDP-3-O-(3-hydroxytetradecanoyl)-N-acetylglucosamine -> Acetate + UDP-3-O-(3-hydroxytetradecanoyl)-D-glucosamine  (cytosol)
   Genes: WP_027315095.1

8. UDP-3-O-(3-hydroxymyristoyl)glucosamine acyltransferase, EC 2.3.1.191
   (R)-3-Hydroxytetradecanoyl-[acyl-carrier protein] + UDP-3-O-(3-hydroxytetradecanoyl)-D-glucosamine -> Acyl carrier protein + H+ + UDP-2,3-bis(3-hydroxytetradecanoyl)glucosamine  (cytosol)
   Genes: WP_027316551.1

9. Lipid A disaccaride synthase, EC 2.4.1.182
   2,3-Bis(3-hydroxytetradecanoyl)-beta-D-glucosaminyl 1-phosphate + UDP-2,3-bis(3-hydroxytetradecanoyl)glucosamine -> H+ + Lipid A Disaccharide + UDP  (cytosol)
   Genes: WP_027316547.1

10. Tetraacyldisaccharide 4'kinase, EC 2.7.1.130
   ATP + Lipid A Disaccharide -> ADP + H+ + 2,3,2'3'-Tetrakis(beta-hydroxymyristoyl)-D-glucosaminyl-1,6-beta-D-glucosamine 1,4'-bisphosphate  (cytosol)
   Genes: WP_027315315.1

11. UDP-sugar hydrolase, EC 3.6.1.54
   H2O + UDP-2,3-bis(3-hydroxytetradecanoyl)glucosamine -> 2 H+ + 2,3-Bis(3-hydroxytetradecanoyl)-beta-D-glucosaminyl 1-phosphate + UMP  (cytosol)
   Genes: WP_027315644.1

Genes: WP_027315933.1, WP_027316914.1, WP_027316547.1, WP_027315314.1, WP_027315315.1, WP_027316551.1, WP_027316549.1, WP_009764365.1, WP_027315095.1, WP_027315644.1